L-proline degradation into L-glutamate in Photobacterium ganghwense

Class: Amino-acid degradation. Proteins placed by automatic annotation (unreviewed entries).

Sub-pathway: L-glutamate from L-proline
Step 2 of 2: L-glutamate gamma-semialdehyde dehydrogenase (EC 1.2.1.88); proline dehydrogenase (EC 1.5.5.2). Genes: ABT57_09400 (A0A0J1K694)
  L-glutamate 5-semialdehyde + NAD(+) + H2O = L-glutamate + NADH + 2 H(+) [RHEA:30235]
  L-proline + a quinone = (S)-1-pyrroline-5-carboxylate + a quinol + H(+) [RHEA:23784]
